Organism: Desulfoprunum benzoelyticum. Proteins placed by automatic annotation (unreviewed entries).

Other members. Genes: glgB (HNQ81_000084, A0A840UJ49)

Pathway: glycogen biosynthesis (glycan biosynthesis) in Desulfoprunum benzoelyticum.
